Organism: Cucumis sativus
Source: MapMan bin assignment (MapMan store resource 536)

Genes assigned to this bin (1):
- csav3_7g035280

MapMan bin: RNA biosynthesis > RNA polymerase II-dependent transcription > transcription elongation > PAF1C transcription initiation and elongation complex > component ELF7/PAF1
Identifier: 15.3.5.1.1
Parent bin: RNA biosynthesis > RNA polymerase II-dependent transcription > transcription elongation > PAF1C transcription initiation and elongation complex
